A KEGG organism pathway
Organism: Synechococcus sp. CB0101 (Prokaryotes > Bacteria > Cyanobacteriota > Synechococcus)
Projected from a reference pathway through KEGG orthologs, so not all of it need apply to this organism.

## Reactions
* Plastoquinol + Oxidized plastocyanin => Plastoquinone + Reduced plastocyanin. Plastoquinol + 2 Oxidized plastocyanin + 2 H+ <=> Plastoquinone + 2 Reduced plastocyanin + 4 H+ (R03817, EC 7.1.1.6). Catalysed by cytochrome b6-f complex iron-sulfur subunit: CB0101_13205.
* Plastoquinone + H2O => Plastoquinol + Oxygen. 2 H2O + 2 Plastoquinone + 4 hn <=> Oxygen + 2 Plastoquinol (R09503, EC 1.10.3.9). Catalysed by photosystem II P680 reaction center D1 protein: psbA (CB0101_00285), psbA (CB0101_03770), psbA (CB0101_04495), psbA (CB0101_07230), psbA (CB0101_10100); photosystem II P680 reaction center D2 protein: psbD (CB0101_14570).
* Reduced plastocyanin + Oxidized ferredoxin => Oxidized plastocyanin + Reduced ferredoxin. Reduced plastocyanin + Oxidized ferredoxin + hn <=> Oxidized plastocyanin + Reduced ferredoxin (R09542, EC 1.97.1.12). Catalysed by photosystem I P700 chlorophyll a apoprotein A1: psaA (CB0101_10240); photosystem I P700 chlorophyll a apoprotein A2: psaB (CB0101_10245); photosystem I iron-sulfur center: psaC (CB0101_09225).

## Other genes on the map
* psbB (CB0101_10285): photosystem II chlorophyll-binding protein CP47 [K02704]
* psbC (CB0101_05875): photosystem II 44 kDa subunit reaction center protein [K02705]
* CB0101_09475: cytochrome b559 subunit alpha [K02707]
* CB0101_09470: cytochrome b559 subunit beta [K02708]
* psbH (CB0101_09795): photosystem II reaction center protein PsbH [K02709]
* CB0101_09780: photosystem II reaction center protein I [K02710]
* CB0101_09460: photosystem II reaction center protein J [K02711]
* CB0101_09665: photosystem II reaction center protein K [K02712]
* CB0101_09465: photosystem II reaction center protein L [K02713]
* CB0101_10275: photosystem II reaction center protein M [K02714]
* CB0101_10065: Photosystem II manganese-stabilizing polypeptide [K02716]
* CB0101_12625: photosystem II oxygen evolving complex protein PsbP [K02717]
* CB0101_10290: photosystem II reaction center protein T [K02718]
* psbU (CB0101_11095): photosystem II complex extrinsic protein PsbU [K02719]
* CB0101_06585: cytochrome c-550 [K02720]
* CB0101_14115: Photosystem II reaction center X protein [K02722]
* CB0101_12310: photosystem II protein Y [K02723]
* psbZ (CB0101_08675): photosystem II reaction center protein PsbZ [K02724]
* psb27 (CB0101_04105): photosystem II protein Psb27 [K08902]
* CB0101_03395: photosystem II reaction center protein Psb28 [K08903]
* CB0101_10525: Photosystem I reaction center subunit II [K02692]
* CB0101_11175: photosystem I reaction center subunit IV [K02693]
* CB0101_13175: Photosystem I reaction center subunit III [K02694]
* CB0101_10875: photosystem I reaction center subunit VIII [K02696]
* CB0101_13180: photosystem I reaction center subunit IX [K02697]
* psaK (CB0101_02375): photosystem I reaction center subunit PsaK [K02698]
* CB0101_10880: photosystem I reaction center protein subunit XI [K02699]
* CB0101_04605: photosystem I reaction center subunit XII [K02700]
* CB0101_13210: apocytochrome f [K02634]
* CB0101_14505: cytochrome b6 [K02635]
* CB0101_14500: cytochrome b6-f complex subunit IV [K02637]
* petG (CB0101_13055): cytochrome b6-f complex subunit PetG [K02640]
* petM (CB0101_05840): cytochrome b6-f complex subunit PetM [K02643]
* petN (CB0101_02270): cytochrome b6-f complex subunit PetN [K03689]
* CB0101_02125: 2Fe-2S iron-sulfur cluster binding domain-containing protein [K02639]
* CB0101_02610: 2Fe-2S iron-sulfur cluster binding domain-containing protein [K02639]
* CB0101_06595: 2Fe-2S iron-sulfur cluster binding domain-containing protein [K02639]
* CB0101_06820: 2Fe-2S iron-sulfur cluster binding domain-containing protein [K02639]
* CB0101_12860: ferredoxin-NADP reductase [K02641; EC 1.18.1.2]
* CB0101_00055: c-type cytochrome [K08906]
* CB0101_03920: c-type cytochrome [K08906]
* CB0101_06720: F0F1 ATP synthase subunit epsilon [K02114]
* atpD (CB0101_06715): F0F1 ATP synthase subunit beta [K02112; EC 7.1.2.2, 7.2.2.1]
* CB0101_06830: F0F1 ATP synthase subunit gamma [K02115]
* CB0101_06835: F0F1 ATP synthase subunit alpha [K02111; EC 7.1.2.2, 7.2.2.1]
* CB0101_06840: F0F1 ATP synthase subunit delta [K02113]
* CB0101_06845: F0F1 ATP synthase subunit [K02109]
* CB0101_06850: F0F1 ATP synthase subunit B' [K02109]
* atpE (CB0101_06855): ATP synthase F0 subunit [K02110]

## Compounds on the reference map, across all species
H2O; ATP; NADPH; NADP+; Oxygen; ADP; Orthophosphate; Manganese; H+; Plastoquinone; Plastoquinol

The pathway described above: Photosynthesis - Synechococcus sp. CB0101
KEGG pathway sync00195
Class: Metabolism > Energy metabolism

Photosynthesis in green plants and specialized bacteria is the process of utilizing light energy to synthesize organic compounds from carbon dioxide and water. It consists of the light dependent part (light reaction) and the light independent part (dark reaction, carbon fixation). The light reaction takes place in thylakoid, a membrane-bound compartment inside chloroplasts and cyanobacteria. The light energy is used by photosystems I and II to generate proton motive force and reducing power (NADPH or NADH). The proton motive force is used by ATP synthase to generate ATP, essentially in the same way as the mitochondrial respiratory chain. The supplies of ATP and NAD(P)H are then used to fix carbon dioxide.

## Modules complete in this genome
* F-type ATPase, prokaryotes and chloroplasts (M00157)
* Photosystem II (M00161)
* Photosystem I (M00163)

## Related pathways
* Photosynthesis - antenna proteins; Carbon fixation by Calvin cycle
